Organism: Oryza sativa ssp. japonica
Source: MapMan bin assignment (PLAZA 5.0)

Genes assigned to this bin (99):
LOC107275385, LOC107276310, LOC107276408, LOC107276942, LOC107277826, LOC107277916, LOC107277956, LOC107278211, LOC107278250, LOC107278403, LOC107278629, LOC4324940, LOC4325059, LOC4326304, LOC4326790, LOC4327046, LOC4327105, LOC4327319, LOC4327377, LOC4327694, LOC4328614, LOC4329736, LOC4330215, LOC4330217, LOC4330280,
LOC4330898, LOC4331949, LOC4332064, LOC4332200, LOC4332342, LOC4332436, LOC4333158, LOC4333196, LOC4333197, LOC4333423, LOC4333432, LOC4334213, LOC4334350, LOC4334592, LOC4334593, LOC4334944, LOC4335039, LOC4335056, LOC4336084, LOC4336604, LOC4336606, LOC4337494, LOC4337609, LOC4338285, LOC4338296,
LOC4338934, LOC4340243, LOC4341518, LOC4341867, LOC4342023, LOC4343764, LOC4343765, LOC4343773, LOC4343786, LOC4345777, LOC4345790, LOC4346276, LOC4346334, LOC4346617, LOC4347197, LOC4347215, LOC4347855, LOC4347911, LOC4348644, LOC4349345, LOC4349886, LOC4350427, LOC4351199, LOC4351624, LOC4351836,
LOC4352630, LOC4352643, LOC4352653, LOC9266166, LOC9267218, LOC9267830, LOC9268017, LOC9268514, LOC9268617, LOC9269083, LOC9270511, LOC9271610, LOC9271702, LOC9271775, LOC9272517, LOC9272621, Os04g0471000, Os07g0209600, Os09g0485600, Os10g0554001, Os12g0617000, OsIDD10, OsIDD7, OSJNBb0034P05.7

MapMan bin: RNA biosynthesis > transcriptional regulation > transcription factor (C2H2-ZF)
Identifier: 15.5.15
Parent bin: RNA biosynthesis > transcriptional regulation
